Organism: Acinetobacter nectaris CIP 110549. Proteins placed by automatic annotation (unreviewed entries).

Sub-pathway: betaine from betaine aldehyde
Step 1 of 1: betaine-aldehyde dehydrogenase (EC 1.2.1.8); choline dehydrogenase (EC 1.1.99.1). Genes: betA (P256_00912, V2UYS4)
  betaine aldehyde + NAD(+) + H2O = glycine betaine + NADH + 2 H(+) [RHEA:15305]
  choline + A = betaine aldehyde + AH2 [RHEA:17433]
Step 1 of 1: betaine-aldehyde dehydrogenase (EC 1.2.1.8). Genes: betB (P256_00911, V2TCV7)
  betaine aldehyde + NAD(+) + H2O = glycine betaine + NADH + 2 H(+) [RHEA:15305]
  betaine aldehyde + NADP(+) + H2O = glycine betaine + NADPH + 2 H(+) [RHEA:30067]

Not placed at a step:
Other members. Genes: betI (P256_00910, V2TS78)

Pathway: betaine biosynthesis via choline pathway (amine and polyamine biosynthesis) in Acinetobacter nectaris CIP 110549.
